not assigned > not annotated (part 1 of 3)
Arabidopsis thaliana, MapMan bin assignment (Mercator4 X4, Ensembl Plants 39)

Identifier: 35.2
Parent bin: not assigned

Genes assigned to this bin (7556):
AT3G28899, AT3G01880, AT1G20430, AT2G17785, AT1G09890, AT4G17650, AT3G03826, emb2737, AT3G11720, AT5G22040, AT3G52941, RD2, AT3G16750, AT3G28958, AT5G06260, AT2G18690, AT1G06500, AT5G11416, AT3G15480, AT5G10435, AT4G20290, AT5G07980, AT1G61105, AT4G04423, AT5G44540,
AT3G62810, AT3G14560, AT5G63063, AT1G54950, AT5G36340, AT4G27900, AT1G48745, AT1G73210, AT2G20515, AT3G15351, AT1G42080, AT2G29020, AT5G52540, AGP23, AT5G42000, AT1G53250, AT5G24575, AT1G48960, AT4G21515, AT3G17740, AT1G04670, AT3G14060, AT2G15740, AT1G40090, AT2G14247,
AT1G55917, AT1G11500, AT2G31920, FYD, AT5G28960, ASG7, AT1G73170, CW14, AT5G53310, AT2G05655, AT1G72790, AT3G28925, AT5G05635, AT3G18240, AT5G44040, AT2G01410, AT1G04090, AT4G17840, AT1G58460, AT1G73065, AT3G28990, AT3G61670, AT5G54300, AT5G63087, AT2G10556,
AT1G47280, AT3G16020, AT4G38640, AT2G06040, AT1G73390, AT5G44690, AT5G04250, AT1G32225, AT4G24644, AT5G26610, AT4G33145, AT3G32896, AT5G08320, AT1G05270, AT1G30757, AT2G43990, AT5G53220, AT4G33905, AT5G45630, AT4G28310, NTMC2T5.2, AT5G37760, AT2G36885, AT2G25910, AT1G44020,
AT3G03160, AT2G35765, AT5G66658, AT3G26730, AT2G04515, AT4G10470, AT1G10990, AT4G33830, AT4G32610, AT5G40800, AT5G47090, AT3G45252, AT4G11950, AT5G23903, AT1G23050, AT5G04475, AT5G45730, AT3G13432, AT3G05070, AT2G27790, AT1G47970, AT2G03370, AT1G47786, AT4G05400, AT5G29050,
AT1G10220, AT5G04700, AT1G64405, AT2G23321, AT5G64690, AT2G05230, AT5G36330, AT1G65500, AT2G46560, AT1G15420, AT4G22666, ARO4, AT1G01150, AT2G23700, AT2G23520, AT1G73320, AT3G29639, AT1G16445, AT5G49590, AT4G02910, AT3G58660, AT3G52570, AT5G25330, AT1G25025, AT3G08490,
AT3G44755, AT1G32575, AT1G67570, AT3G25680, AT1G27300, AT3G45500, IQD19, AT2G06425, AT5G54330, AT1G55340, AT2G10975, AT3G13437, AT3G43400, AT2G43320, AT1G69510, AT2G32200, AT5G48575, AT3G59680, AT2G32870, AT5G35870, AT2G33175, AT5G65650, AT1G34095, AT5G39024, AT4G24590,
AT1G21200, AT4G23373, AT2G17240, AT2G18850, AT1G13805, AT2G14395, AT2G14755, AT1G77145, AT2G37930, AT4G22520, AT4G35940, AT3G55910, AT1G31130, AT5G60964, AT5G27240, AT1G65020, AT2G43235, AT3G02480, AT4G10890, AT2G12462, AT1G63105, AT4G09035, AT5G02000, AT1G70870, AT3G55513,
AT5G28420, AT1G48095, AT5G46620, AT2G28780, AT2G31945, AT5G58990, AT1G27290, AT3G10810, AT3G21351, AT2G07775, AT3G10455, AT3G47800, AT4G01200, AT2G24440, ZPR3, AT3G21165, AT5G60240, AT5G55100, AT2G23067, AT5G51800, AT2G34510, AT3G08636, AT5G41140, AT2G45840, AT5G37320,
AT3G55570, AT5G40450, AT2G20835, AT4G19095, AT3G18215, AT2G43250, AT3G30387, AT5G61710, AT1G22890, AT2G29510, AT5G66005, AT1G21090, AT1G53860, AT4G31351, UNE6, AT3G29080, AT5G53670, AT4G22190, AT1G11170, AT3G49890, AT5G14480, AT1G18773, AT3G07580, NUB1, AT1G23170,
AT2G06555, AT5G56850, AT2G02410, AT4G09040, AT4G01915, AT1G53180, AT1G45221, AT1G20770, AT1G23640, AT1G78210, AT4G28340, AT1G76600, AT3G02390, AT3G20450, AT2G27660, AT5G54550, AT5G48270, AT3G01475, AT2G14460, AT5G10336, AT5G16660, AT5G52545, AT1G35035, AT2G07665, AT1G13550,
AT4G37480, AT1G60560, AT2G33850, AT5G47940, AT5G51530, AT4G17590, AT2G04220, AT5G11620, AT1G20730, AT4G19240, AT5G62650, AT5G27400, AT2G07760, AT3G20680, AT5G62150, AT1G34795, AT1G66110, AT1G53640, AT3G45285, AT1G32127, AT3G60560, AT5G66180, AT5G08580, AT3G12440, ATX1,
AT3G44940, AT5G59480, AT2G30350, AT5G01140, AT5G06220, AT2G07827, AT2G27650, AT4G02830, AT2G42860, AT1G36230, AT4G15096, AT5G48210, AT1G09880, AT1G30972, AT5G64710, AT5G60000, AT1G70335, AT4G23370, PLS, AT3G30525, AT3G13950, AT2G03310, AT1G33490, AT5G22120, AT4G21820,
AT1G52390, AT1G10225, AT5G28295, AT3G02820, AT5G55980, AT5G53790, TRM18, AT2G22241, AT2G37530, AT2G21655, AGP41, AT1G50080, AT4G33800, AT4G15160, AT5G55430, AT3G04440, AT1G36510, AT4G20160, AT3G26440, AT4G04650, AT2G06645, AT4G03180, AT3G14860, AT3G44210, AGP13,
AT3G46845, AT1G53541, AT2G01310, AT5G39430, AT4G37550, AT4G21063, AT4G01290, AT4G39720, AT1G29980, AT1G06340, AT5G39240, AT2G23820, AT4G35320, AT1G06420, AT3G57900, AT3G53075, AT2G33320, AT4G27590, TRM7, AT3G45050, AT1G47310, AT1G24160, AT1G02575, AT4G32030, AT3G02670,
AT2G21080, AT1G11690, AT5G19170, AT4G24204, AT2G23987, AT5G06645, AT2G07642, AT5G22450, AT5G50070, AT1G29005, AT4G15830, AT3G24542, AT2G05294, AT3G21530, AT1G54740, AT1G23280, AT2G40815, AT4G32110, AT1G08005, AT3G09190, AT2G02493, AT2G03810, AT3G13760, MEE22, AT2G38430,
AT1G08580, AT4G24265, AT5G16110, AT3G26130, AT1G62370, AT5G49210, AT5G38320, AT5G36500, AT1G68380, AT2G34310, AT1G65280, AT5G26640, AT5G51510, AT3G21352, AGP21, AT2G01800, AT5G52680, AT3G17780, AT5G04730, AT1G53542, AT1G78170, AT3G42995, AT2G01755, AT2G18860, AT1G32650,
AT2G29920, AT1G04330, AT1G62333, AT3G25597, AT3G56870, AT5G22970, AT1G21930, AT4G32230, AT2G15590, AT5G14790, AT3G14981, AT4G23015, AT4G01760, AT4G32605, AT2G32130, AT3G51650, AT2G41417, AT2G22465, AT2G05250, AT5G35695, AT1G76910, AT1G30545, AT1G30280, AT5G62770, AT5G34830,
AT4G31020, AT3G28155, AT4G37682, AT4G26370, AT2G38255, AT5G44590, AT1G33810, AT1G62978, AT3G14467, AT1G40104, AT4G27380, AT5G50620, AT1G52700, AT2G37035, AT5G43140, AT5G57770, AT1G05780, AT3G42155, AT3G48180, AT5G41110, AT3G30520, AT5G26620, AT5G39330, AT2G32520, AGL87,
AT1G52750, AT2G35075, AT3G04980, AT5G54148, AT5G05830, AT4G36500, AT4G05097, AT1G23150, AT5G05210, AT5G11565, AT3G29180, AT1G22140, AT1G70180, AT3G21465, AT4G08267, AT4G18540, AT5G01740, AT1G53935, AT3G57360, AT5G05360, AT3G49270, AT3G12190, AT3G33293, AT5G65300, AT4G03165,
AT4G29030, PHIP1, AT4G11270, AT2G01990, AT1G23350, AT5G21940, AT5G49640, PDE327, ROH1, AT5G54930, AT2G20921, AT4G39320, AT3G53980, AT4G07455, AT2G31700, AT5G04080, AT1G03240, AT1G22080, AT2G37070, AT4G32750, AT3G03560, AT4G02920, AT3G08600, AT1G15240, AT3G27770,
AT1G70340, AT5G17390, AT1G12411, AT1G67148, AT5G49710, AT2G25125, AT4G12670, AT2G41400, AT5G37560, AT2G28400, AT1G07280, AT2G19360, AT4G26965, AT3G13677, AT1G03106, AT2G39855, AT5G58110, AT5G62400, AT2G22180, AT3G53470, RSY3, AT1G19530, AT3G50620, AT5G30495, AT1G04105,
AT1G78915, AT3G26147, AT2G25530, AT2G24950, AT4G23330, AT1G07795, AT1G21864, AT3G02860, AT5G34883, AT1G77815, AT1G56105, AT2G28690, AT1G73350, AT5G03553, AT1G44010, AT2G40085, AT3G57320, AT2G11035, AT1G35820, AT5G35320, AT3G22210, AT1G33860, AT5G20810, AT1G75125, AT1G11915,
AT2G40715, AT5G64130, AT3G55646, AT2G42180, AT2G45403, AT1G29530, AT3G16117, AT3G25200, AT4G30970, AT3G53440, AT3G50123, AT1G54110, AT5G28150, AT4G10305, AT1G21313, AT5G41560, AT4G27585, AT3G50900, AT1G61575, AT3G13882, DOT1, AT4G22467, AT3G30370, AT4G20575, AT1G25300,
AT5G53740, RSH4, AT2G21500, AT1G72755, AT2G07215, AT1G63060, AT4G37700, AT1G23040, AT1G53610, AT1G23610, AT5G54420, AT2G32280, AT4G06534, AGP9, AT5G25995, AT5G49260, AT3G45645, AT4G30010, AT3G27425, AT4G22850, AT1G53620, AT1G73930, AT3G03828, MT1B, AT1G22910,
AT3G55060, AT5G58005, AT1G48440, AT2G19270, AT3G48230, AT2G04031, AT3G07000, AT1G65032, AT4G23910, AT3G23160, AT3G30383, APPB1, AT3G17450, AT3G57062, AT1G23570, AT1G06560, AT2G41105, AT5G46300, AT5G39715, AT5G19190, AT1G07473, AT4G28990, AT1G51900, AT5G35375, AT5G56120,
AT4G11385, AT3G53294, AT5G01350, AT1G07840, AT5G28830, AT4G18460, AT3G07760, AT1G61093, AT1G72645, AT3G22580, AT5G55680, AT1G43320, AT5G28910, AT5G63150, AT5G13660, AT1G30240, AT5G04047, AT5G58020, AT1G16790, AT2G15318, AT5G58790, AT2G44370, AT5G03495, AT4G34920, AT1G53710,
AT1G43605, AT3G52060, AT3G02900, AT3G43583, AT1G14180, AT1G28765, AT4G00585, AT4G08460, AT1G48950, AT1G53887, AT1G29350, AT2G24285, AT4G20470, AT5G46840, AT4G35720, AT1G54980, AT1G43020, AT3G45570, AT5G38080, AT2G07661, AT4G15650, AT1G77765, AT3G18530, AT5G43570, AT3G29375,
AT4G09589, AT5G35688, UP6, AT5G21900, AT2G32340, AT2G04621, AT2G05185, AT3G59390, AT4G07868, AT4G14500, AT2G42760, AT3G06019, AT2G17540, AT5G36658, AT4G13100, AT5G03545, AT1G24570, AT4G02720, AT3G11385, AT1G47770, AT3G04020, AT5G61280, AT3G28700, AT1G11905, AT5G03130,
AT3G03240, AT5G14895, AT4G04614, AT4G26240, AT1G05070, AT5G26070, AT3G26934, AT2G43470, AT3G53670, AT4G20100, AT1G44895, AT5G10200, AT4G33840, AT1G04540, AT5G44660, AT4G24920, AT3G17020, AT2G30695, AT1G76994, AT5G66800, AT5G54855, AT5G48657, AT2G34320, AT4G38120, AT1G07860,
AT1G36925, AT2G01021, AT3G29790, AT3G58415, AT2G04340, AT1G70985, AT3G44020, AT5G42765, AT5G50443, AT2G01870, AT4G32190, AT3G53330, AT1G70420, AT5G18404, AT1G51010, AT5G38720, AT3G48840, AT4G14105, AT1G10140, AT2G16900, SIS, AT3G49550, AT3G06660, AT1G55945, AT1G48090,
AT4G38401, AT3G08840, AT1G75160, AT4G24413, AT5G13310, AT5G13950, AT5G35640, AT1G27550, EMB1923, AT4G17370, AT3G05670, AT3G61770, AT1G13470, AT4G10895, AT4G20420, AT1G29790, AT1G55140, AT1G10770, AT2G47350, AT2G44770, AT3G21290, AT4G15820, AT1G65140, AT1G53366, AT5G11140,
AT4G27530, AT5G54095, AT1G21395, AT2G16340, AT3G26950, AT5G65400, AT4G37560, AT5G22545, AT4G18080, AT5G26300, AT3G05980, AT1G75400, AT5G39380, AT1G06380, AT2G03110, AT5G18490, AT1G50325, AT2G27140, AT1G26530, AT1G06135, AT3G13590, AT5G17847, AT4G37190, AT2G37100, AT4G01703,
AT5G50760, AT2G13720, BBX26, AT1G63190, AT3G03170, AT3G33528, AT2G36440, AT4G38370, AT2G34238, AT5G28919, AT4G33860, AT2G38500, AT2G43795, AT2G26515, AT4G02485, AT2G27389, AT3G23180, AT5G36420, AT3G28170, AT2G25950, AT1G75260, AT4G39040, AT1G26180, AT1G56060, AT3G50373,
AT3G05035, AT3G16670, AT1G78110, AT1G62880, AT5G53486, AT3G47965, AT1G03610, AT1G43667, AT2G17975, AT5G33390, AT1G49330, AT5G24680, AT3G51660, AT2G46100, AT5G46380, AT1G68845, AT2G27270, AT3G26445, AT3G22235, AT1G21500, LpxC2, AT4G25670, AT1G77855, AT1G10660, AT1G24267,
AT3G53990, AT4G03580, AT3G61200, AT5G19430, AT2G17970, AT5G28823, AT3G54200, AT4G32680, AT2G37730, AT2G42450, AT5G44572, AT1G67060, AT2G37195, AT1G15350, AT2G33585, AT4G06639, Cand8, AT1G55380, AT3G22080, AT1G43666, AT1G23330, SMAP1, AT1G43825, AT1G54530, AT5G37710,
AT3G24530, AT3G29455, AT1G22420, AT2G32235, AT1G47780, AT5G27010, AT3G29300, AT1G22230, AT3G60470, AT3G22723, AT3G14340, AT3G57787, AT3G45245, AT5G01010, AT2G34530, AT2G39375, AT4G16080, AT5G36810, AT4G20650, AT5G07940, AT1G04945, AT3G13280, AT5G53440, GASA5, AT4G01650,
AT3G52460, AT1G30750, AT2G12905, AT4G12220, AT5G03560, AT4G10000, AT2G04622, AT5G05640, AT1G64253, AT5G66052, AT4G07445, AT3G18180, AT3G13310, AT1G66235, AT3G44006, AT1G31250, AT5G61450, AT5G51105, AT1G74450, AT1G64050, AT1G24822, AT4G35200, AT5G22355, ECT6, AT1G71950,
AT5G41660, AGP6, AT2G07728, AT5G55460, AT4G24231, AT1G07310, AT5G36680, AT5G28463, AT1G21510, AT1G03340, AT3G43890, AT2G11778, AT3G26890, AT5G40855, AT3G54440, AT2G14765, AT4G27435, AT3G20362, AT3G31910, AT3G49820, AT1G70150, PIFI, AT2G34170, AT3G48060, AT2G05635,
AT4G14746, AT2G34330, AT5G22140, AT4G32350, AT5G28720, AT5G08535, AT4G19200, AT5G47830, AT1G03760, AT5G15581, AT5G56050, MRU1, AT3G55790, AT1G62225, AT1G65110, AT4G34310, AT4G08593, ATOZI1, AT1G78172, AT4G30750, AT3G01660, AT3G15110, AT2G10557, AT1G10875, Cand1,
AT5G49050, AT4G34750, AT4G02220, AT1G66045, AT2G03667, AT1G70020, AT5G37400, AT2G37750, AT1G47450, AT2G03740, ALL1, AT3G42860, AT3G53611, MRH6, AT1G04230, AT1G03730, AT1G72080, AT5G51180, AT4G16855, AT3G21140, AT4G32535, AT2G30560, AT5G18980, AT1G21722, AT2G01554,
AT2G39782, AT3G30840, AT1G65541, AT3G15440, AT2G11570, AT3G04500, AT2G21237, AT4G19275, AT1G77885, AT4G03830, AT4G15245, AT1G28090, AT5G07890, AT1G55440, AT1G63300, AT1G12211, emb2170, AT3G24750, AT4G10810, ECT2, AT4G29020, AT4G20735, AT2G18100, AT2G39805, AT5G45740,
EDA32, ATSYTF, AT3G21215, AT2G43261, AT2G34224, AT2G18680, AT1G50000, AT1G11740, AT3G28370, AT1G35610, AT5G42670, AT3G51640, AT1G02990, AT1G31750, AT4G15053, AT5G44770, XERO1, AT4G01516, AT5G45455, AT4G31354, AT5G58412, AT5G14920, AT2G16270, AT1G70040, AT4G21926,
AT3G13435, AT2G41470, AT1G49500, AT2G35090, AT4G24610, AT3G44935, AT3G13229, AT4G09970, AT1G11380, AT2G04360, Cand6, AT1G50730, AT3G44580, AT1G05340, AT5G38360, AT5G51730, AT3G30320, AT1G49000, AT3G60975, AT3G44704, AT1G13940, AT3G24065, AT5G65880, AT1G71470, AT1G34807,
AT1G74458, AT1G10095, AT3G62900, AT3G54680, AT2G22520, AT3G58050, AT3G22090, AT1G69050, AT4G14840, AT5G10210, AT4G22640, AT2G41231, AT5G13970, AT3G01324, AT4G30730, AT3G52220, AT4G16790, AT2G44400, AT1G02710, AT3G47070, AT2G14880, AT1G29040, AT3G55760, AT1G47813, AT3G48200,
AT3G52230, AT5G23380, AT5G14105, AT3G44766, PRP39-2, AT1G15860, AT5G26180, AT1G21280, AT1G80625, AT1G14820, AT4G23350, AT3G54760, AT3G33393, AT5G24879, AT5G43480, AT3G01740, AT3G49840, AT4G18215, AT3G29631, AT3G07730, AT5G45590, AT5G11500, AT2G21185, AT4G31530, ZW9,
AT5G02970, AT2G03330, AT1G10980, AT1G26660, AT1G17145, AT2G27180, AT3G01328, AT5G54062, TRM11, AT3G24463, AT5G52690, AT4G18500, AT3G28922, AT5G44575, AT2G10602, AT1G36622, AT1G75190, AT5G12310, AT5G24370, AT5G11420, AT3G28190, AT5G36440, AT1G58248, AT1G68700, AT1G65210,
AT2G46300, AT2G07623, AT3G60380, AT1G07190, AT4G24420, AT3G48475, AT2G17300, AT3G61920, AT3G49130, AT3G12050, AT5G01390, AT4G38405, AT3G49300, AT5G17660, AT2G47950, AT3G17350, AT4G24880, AT1G18871, AT1G77830, AT2G25920, AT5G05675, AT5G22280, AT4G28870, AT1G27430, AT3G28810,
AT2G11005, AT4G04601, emb2739, AT1G03325, AT4G12334, AT5G42280, AT3G46666, AT4G26960, AT1G60760, AT1G02813, AT2G13430, AT1G25422, AT4G33885, AT5G54165, AT5G01470, AT3G45560, AT4G31960, AT4G20835, AT5G04670, AT3G27900, AT3G03776, AT5G01130, AT3G43850, AT5G59070, AT4G31441,
emb2410, AT4G38092, AT1G78922, AT4G28775, AT5G30520, IQD23, AT4G18692, AT3G01960, AT1G04660, AT3G29645, AT3G13500, AT1G77770, AT5G35300, AT1G36380, AT1G06148, AT5G48280, AT5G53820, AT1G03660, AT5G20120, AT4G23720, AT4G26288, AT5G42655, AT3G05900, AT3G19680, ECT9,
AT2G41650, AT2G14378, AT5G63460, AT1G35780, TRM23, AT1G32570, AT3G15548, AT4G13600, AT3G47510, AT3G52610, AT3G56790, AT5G36370, AT2G03420, AT2G32210, AT1G11608, MT1C, AT4G01671, AT1G32337, AT1G74929, AT2G13640, AT1G65342, AT5G56555, AT2G02060, AT5G40340, AT5G23115,
AT1G47410, AT1G47400, AT1G63295, AT4G19340, AT2G31710, AT4G23770, AT2G02690, AT4G15562, AT5G04790, AT5G25415, AT1G50760, AT5G37480, EDA12, AT5G18150, AT4G15640, AT4G33625, AT1G01210, AT1G52460, AT5G02720, AT1G25277, AT1G34403, AT1G13670, AT5G59490, AT5G55790, AT2G03965,
AT3G48020, AT3G59430, AT1G66850, AT1G34317, AT1G55390, AT2G43390, AT3G13175, AT1G05894, AT2G24140, AT2G46535, AT3G25716, AT3G61840, AT5G56990, AT1G56555, AT5G07330, AT1G02705, SCP2, AT3G58020, RR23, AT5G52380, AT2G39500, AT4G30450, AT2G15170, AT3G14075, AT1G65346,
AT2G07627, AT4G19080, EDA6, AT3G26512, AT1G26740, AT3G27355, AT4G22980, AT1G34070, AT1G65483, AT5G28810, AT3G17765, AT1G29240, AT4G17085, AT2G43960, AT4G37950, AT2G44925, AT3G43291, AGP22, AT5G19570, AT5G41960, AT1G07985, AT3G05858, AT3G22125, AT5G59170, DR4,
AT2G11891, AT3G44440, AT1G72141, AT5G05180, AT2G15345, AT1G29320, AT3G12835, AT4G35690, AT2G41750, HSP1, TPR15, AT5G49600, AT2G17660, AT1G54310, AT4G00889, AT5G15390, AT5G59460, AT1G26620, AT2G34200, AT3G04040, AT4G01670, AT2G45520, AT4G11430, AT1G34315, AT5G12340,
AT1G05370, AT2G01070, AT3G11860, AT4G03945, AT1G17300, AT5G23130, AT2G13547, MEE50, AT5G51010, AT1G28530, AT3G55720, AT5G13880, AT4G14226, AT5G39530, AT2G32190, AT1G35183, AT5G41980, AT3G55677, AT2G29590, AT5G36410, RIN13, AT1G72600, AT1G35400, AT2G43310, AT5G37340,
AT3G54040, AT5G43950, AT3G29791, ELF9, AT4G31510, AT4G12543, AT5G64590, AT1G26815, AT5G38060, AT5G52940, AT1G75150, AT5G40690, AT5G42053, AT3G13140, IQD18, AT3G44980, AT2G47820, AT2G17442, AT5G05085, AT5G54530, AT5G12236, AGP40, AT2G21180, AT1G55450, AT1G60720,
AT2G46455, AT5G06010, AT3G18170, AT2G47200, AT1G52140, AT3G43990, AT5G44580, AT1G06925, AT5G49015, AT2G16460, AT4G16770, AT5G65480, AT2G31850, AT3G12410, AT3G04950, AT5G35660, AT4G25707, AT4G01245, AT2G02498, AT3G29173, AT5G54050, AT3G19780, AT3G52110, AT1G27008, AT2G35360,
AT2G04675, EMB3135, AT1G21528, AT5G46130, AT3G06435, AT5G52420, AT3G50685, AT5G35230, AT5G15537, AT1G47395, AT1G09812, AT4G35295, AT4G07940, AT3G27520, AT2G15710, AT2G14095, AT4G15240, AT1G68945, AT5G38195, AT1G13340, AT1G31410, AT1G21830, AT2G04378, AT5G61100, AT3G15780,
AT5G15430, AT5G35690, AT2G07684, AT2G13105, AT1G06720, AT1G06200, AT3G53490, AT1G30320, AT5G54540, AT3G32930, AT5G61190, AT3G07120, AT3G43837, AT5G01075, EDA11, AT4G26030, AT3G62400, AT3G21680, AT4G14104, AT5G23950, AT4G04078, AT4G03157, AT5G12410, AT4G27660, AT4G21720,
AT3G61826, AT4G27415, AT4G16807, AT2G32380, AT4G15563, AT1G32975, AT5G43910, AT5G58570, AT1G54575, AT2G07648, AT3G29797, AT2G07800, AT1G50732, LSU1, AT5G41780, AT2G06667, AT3G43940, AT3G21310, AT5G20670, AT5G54585, AT2G26270, AT2G28426, AT3G55600, AT2G29263, AT5G57070,
AT3G08030, AT1G51350, RALFL17, AT1G61690, AT5G65005, AT1G58025, AT1G76840, AT4G26145, AT1G22120, AT5G37530, AT1G72640, AT3G17460, AT2G44850, AT2G36410, AT2G34350, AT1G20670, AT1G74280, AT4G03570, MUG3, AT1G08760, AT2G04870, AT1G01760, AT3G59295, AT1G30160, AT3G45673,
AT5G14140, AT2G13550, AT4G31520, AT2G41120, AT1G42480, AT4G16015, AT1G61450, AT3G16565, AT2G13463, AT3G03290, AT1G01335, AT1G35516, AT1G71970, AT5G45573, AT1G30860, AT3G19920, AT3G28635, AGP12, AT3G18900, AT5G03310, AT1G22030, AT1G64235, AT2G11462, AT5G24500, AT5G67170,
AT4G08876, AT1G17345, AT1G67020, AT2G34315, AT1G19240, AT5G26731, ECT11, AT4G08406, AT4G22475, AT4G23000, AT3G59800, AT1G48010, AT1G07690, AT5G26280, AT5G59940, AT5G27765, AT1G15900, AT3G13674, AT4G16447, AT5G26717, AT1G36745, AT3G12430, AT5G28780, AT4G38980, AT3G16930,
AT2G39670, LETM1, AT4G38330, AT2G35733, AT2G36355, AT3G62640, AT3G46735, AT5G17130, AT3G11930, AT3G43470, AT5G54560, AT2G18830, AT5G11220, AT3G54925, AT1G50660, AT1G61350, AT5G35603, AT5G19270, AT1G05870, AT3G59455, AT1G19485, AT5G23200, AT5G64395, AT5G64250, AT1G31255,
AT3G03570, AT2G46995, AT5G45850, AT1G77550, AT3G14430, AT5G22505, OSH1, AT3G28590, AT2G10920, AT4G19390, AT5G42504, AT5G11820, AT3G18300, AT5G04550, AT3G59640, AT4G01270, AT4G23530, AT3G27809, AT4G37022, AT5G02210, AT5G53930, AT3G11150, AT5G59895, AT5G37240, AT3G22085,
AT1G17285, AT2G41375, AT3G17030, AT5G39640, AT5G28345, AT1G22600, AT5G45530, AT1G24265, AT1G10040, AT1G20225, AT5G07175, CRP4, AT1G18310, AT5G23110, AT5G27390, AT5G22390, AT1G26350, AT5G49580, CW7, AT3G43250, AT1G68875, AT1G73160, AT4G31875, AT5G37430, AT3G61962,
AT4G05250, AT4G27390, AT4G14810, AT5G17610, AT4G25770, AT4G05150, AT3G24465, AT5G50940, AT5G62280, AT2G19160, AT2G17680, AT5G22430, AT4G20000, AT5G51680, AT3G27880, AT5G40310, AT3G45248, AT3G28750, AT5G44250, AT1G36070, AT5G61110, AT5G20130, AT1G05950, AT3G55420, AT3G30823,
AT4G02715, AT1G74035, AT1G75530, AT4G00925, AT3G02120, AT5G49110, AT4G13540, AT1G20687, AT2G22122, AT5G24165, AT3G02640, AT1G08670, AT2G35750, AT2G46150, AT1G61565, AT5G14330, AT4G02465, AT5G43150, AT1G72500, AT5G43180, AT3G29170, AT4G11560, AT4G20300, AT5G52370, AT4G26290,
iqd21, AT4G19620, AT1G23520, AT4G30490, AT3G45210, AT4G25290, AT3G09250, UPI, AT1G67150, AT5G59990, AT1G20875, AT3G03610, AT5G04600, AGP24, AT1G75170, AT5G36100, AT2G40435, AT5G48310, AT1G47940, AT1G51823, AT5G07545, AT2G34186, AT5G27890, AT4G33140, CDT1,
AT4G33940, AT2G26750, AT3G16230, ZCF37, AT2G05580, AT4G38213, AT2G34357, AT2G14000, AT2G41960, AT3G09980, AT1G32010, AT1G05960, AT5G56240, AT4G21780, AT2G11225, AT5G53710, AT4G05095, AT2G38790, AT3G30739, AT3G12210, AT1G09995, AT2G38350, AT3G16680, AT1G42190, AT1G03620,
AT5G07400, AT1G27565, AT1G18050, AT3G44780, AT3G61290, AT3G28530, AT3G51620, ULI3, AT1G27350, AT3G06868, AT1G27330, AT1G23180, AT1G52470, AT5G42957, AT5G14560, AT5G56020, AT1G11362, AT1G47885, AT2G05755, AT1G05575, AT1G02960, AT4G26550, AT5G43695, AT2G09840, AT4G21520,
AT3G21570, AT5G44065, AT2G09970, AT3G62850, AT4G26415, AT5G20045, AT1G49520, AT1G67670, AT3G01980, AT4G38280, AT5G50665, AT2G20820, AT3G20980, AT2G24550, AT4G27654, AT3G54150, AT1G60010, AT3G06436, AT5G65960, AT5G43211, AT5G48420, AT3G44230, AT1G13130, AT1G11120, AT5G51585,
AT3G14480, AT5G48500, AT4G10910, TRM28, AT1G68430, AT4G33180, AT5G66490, AT4G32340, AT5G09270, AT2G46550, AT4G30240, AT1G07080, AT5G11870, AT1G80990, AT1G30470, AT3G56610, AT5G55570, AT1G70475, AT2G29485, AT5G62865, AT3G13910, AT4G13992, AT1G15800, AT1G15740, AT5G43390,
AT1G36078, AT3G22220, AT3G63255, AT2G20784, AT1G27385, AT3G03460, AT5G24460, AT5G42895, AT5G52890, AT1G22850, AT1G33945, AT3G25130, AT5G25750, AT3G28230, AT5G43460, PROPEP6, OEP6, AT3G26480, AT1G29041, AT3G04990, AT4G36580, AT2G21840, AT2G05310, AT1G61760, AT4G12731,
IQD5, AT5G44578, AT4G02482, AT2G47720, AT3G11880, AT4G28330, AT4G09012, AT2G20618, AT3G44485, AT1G65481, AT1G43970, AT3G23480, AT4G12170, AT5G64540, AT5G49320, AT2G15130, AT3G22290, AT3G05935, AT5G20600, AT1G36390, AT1G54215, AT1G11520, AT2G15327, AT2G23118, AT3G45840,
AT2G32880, AT3G59490, AT3G04650, AT3G09110, AT2G24970, AT3G18957, AT3G43170, AT4G30993, AT5G52930, AT1G55220, AT1G52565, AT2G21350, AT5G38700, AT1G13050, AT5G37460, AT1G31460, EMB1303, AT5G38743, AT5G43490, AT1G62970, AT1G79070, AT5G01080, MEE55, MYB40, AT1G72100,
AT5G39570, AT2G20725, AT5G36280, AT2G41800, AT3G47590, AT1G15085, AT5G19970, AT1G47265, AT5G49800, AT1G07680, AT5G18310, AT1G80540, AT1G27850, AT5G34828, AT2G47885, AT4G28085, AT4G23860, AT5G49250, AT1G68030, AT2G48090, AT4G23110, AT5G65030, AT3G52526, AT5G42635, SEH,
AT2G32350, AT5G24313, AT3G50010, AT1G35040, AT1G27752, AT3G57910, AT1G79910, AT5G41470, AT3G54530, AT4G29200, AT4G27350, AT5G19633, AT3G60420, AT5G23411, AT4G04580, AT3G11390, AT5G14030, AT4G06536, AT2G15900, AT3G63215, AT1G08530, AT5G11080, AT1G34400, AT3G13227, AT2G15695,
AT1G48145, AT1G17090, AT2G07617, AT1G48912, AT3G02700, AT3G01160, AT2G18900, AT3G04350, AT5G36520, AT4G21192, AT1G50780, AT2G16835, AT2G02630, AT2G25200, AT5G57567, AT2G13900, AT5G06280, AT4G35519, AT3G30160, AT4G33820, AT4G33130, AT3G24516, AT3G17655, AT5G57820, AT5G05050,
AT4G13970, AT5G36540, AT5G17370, AT5G11600, AT1G67660, AT3G28140, AT1G62510, AT2G11620, AT4G40063, AT1G13650, AT4G15770, AT1G73770, MEE21, AT1G54680, AT1G56085, AT1G56300, ILP1, AT5G21910, AT3G04443, AT1G71780, AT4G01170, AT4G31196, DAU1, AT5G20970, AT4G38020,
AT2G07643, AT3G23650, AT1G54720, AT4G13220, AT2G38900, AT4G01883, AT2G29430, AT2G17905, AT1G69020, AT2G37370, AT5G46660, AT3G30230, AT3G45510, AT1G23560, WIH1, AT2G02730, AT3G23930, AT1G71430, AT2G19300, AT1G23680, AT5G26720, AT3G05810, AT1G16690, AT4G33660, AT1G53705,
AT2G15360, AT2G40004, AT2G02550, AT3G17150, AT2G03850, AT3G60940, AT5G49350, AT4G32020, AT3G54000, AT1G52510, AT2G02880, AT1G13810, AT5G17590, AT5G08050, AT1G50440, AT5G36460, AT5G06265, AT2G29790, AT1G04800, AT3G45910, AT5G22785, AT4G16915, AT5G52070, AT3G54410, AT4G21310,
AT4G07380, AT4G27652, AT1G30060, AT4G01740, AT5G40570, AT2G16190, AT3G44570, AT2G02770, AT3G22022, AT2G15020, AT4G24275, AT3G46450, AT3G13010, AT5G24880, AT2G32090, AT2G26050, AT3G53820, AT4G29700, AT5G66053, AT1G28327, SCI1, AT1G70505, AT5G02160, AT4G01810, AT5G16200,
AT5G54460, AT5G48650, AT1G64795, AT2G44710, AT5G44310, AT5G11640, AT5G24890, AT4G23360, AT4G35485, ECT1, AT1G45010, AT2G07652, AT5G05300, AT5G57080, AT4G36791, AT5G26673, AGL26, AT4G13630, AT5G27065, AT4G17000, AT1G01840, AT1G71865, AT3G44760, AT3G09035, AT1G70480,
AT2G05530, AT5G45540, AT4G00560, AT1G66900, AT5G06430, AT5G65540, AT2G14945, AT2G36695, AT1G05970, AT4G17860, AT5G52280, AT3G01870, AT4G38080, AT5G02640, AT5G24316, AT1G61415, AT1G13825, AT5G36920, PELPK2, AT5G48440, AT3G51010, AT5G36657, AT2G21780, AT5G49280, AT3G26960,
AT4G29440, AT3G25719, AT2G05540, AT5G43210, AT5G09580, AT2G37435, AT1G73970, AT5G42410, AT2G32275, AT1G53340, AT1G49290, AT1G57777, AT3G29280, AT4G21700, AT5G23908, AT3G54070, AT2G02520, AT2G07632, AT1G75560, AT2G44220, AT3G57780, AT5G61495, AT5G17090, AT1G18486, AT4G26490,
AT1G07902, AT1G44990, AT4G10843, AT1G69430, AT3G43572, AT1G54230, AT4G13680, AT2G42340, AT2G43720, AT5G09940, AT1G14680, AT2G03565, AT2G42780, AT5G50500, AT5G08660, AT1G49920, AT3G20490, AT5G57860, AT1G35410, AT5G40153, AT3G29330, AT4G19140, AT4G30900, AT2G27229, AT1G13530,
AT5G62900, AT3G59500, AT4G17243, AT1G24996, AT2G21640, AT2G33685, AT1G33290, AT5G53780, AT1G02067, AT5G45469, AT4G11100, AT4G12520, AT3G53250, AT2G32310, AT3G45800, AT3G19552, AT1G64385, AT2G24780, AT3G27416, Fes1A, AT5G09880, AT1G44760, AT2G26520, AT3G21371, AT3G48510,
AT5G34870, AT1G66820, AT5G60400, AT2G28671, AT5G60750, AT5G59500, AT2G14660, AT3G44235, AT5G20995, AT5G03230, AT1G17130, AT1G12800, AT3G62630, AT1G16170, AT1G47690, AT2G43780, AT1G51430, AT1G49350, AT2G20150, AT1G12650, AT1G37113, AT4G05071, AT1G44941, AT4G13330, AT2G16030,
AT1G62981, AT4G25920, AT3G57960, AT5G18661, AT1G54920, AT2G07631, AT3G45525, AT4G18335, AT3G62330, AT5G36770, AT5G36310, AT1G20890, AT3G44763, AT5G27830, AT5G55800, AT4G00651, AT2G30630, AT3G27340, AT3G23540, AT1G15620, AT4G35510, AT1G10790, AT2G07505, AT5G20790, AT1G68526,
AT2G05510, AT4G02170, AT5G54240, AT5G60720, AT5G03390, AT2G36920, AT2G02455, AT2G03822, AT1G65270, AT4G38810, AT1G48770, ORS1, AT2G04845, AT2G33000, AT1G19840, AT1G34049, AT1G22065, AT4G19980, AT5G17522, AT1G34220, AT3G07230, AT2G25730, AT1G06930, AT5G37920, AT1G17744,
AT4G08395, AT2G42650, AT2G40070, AT4G24700, AT1G48840, AT1G62840, AT3G53235, AT1G34046, AT1G77270, AT1G70470, AT1G59885, AT4G11547, AT4G39300, AT3G13700, AT3G04320, AT4G02040, AT3G61690, AT4G08097, AT4G13160, AT5G52115, AT1G44050, AT3G10210, AT1G55207, AT1G04500, AT1G69520,
AT4G14358, AT5G64150, AT5G35913, AT1G24050, AT2G42240, AT4G22650, AT1G19396, AT2G23840, AT3G51500, AT4G15030, AT1G48460, AT3G13000, AT2G03180, AT2G17043, ARO3, AT4G38480, AT2G34610, GLYI4, AT5G45570, AT5G41025, AT1G26761, AT1G67600, AT2G31930, AT5G13090, AT4G27400,
AT3G14760, WIH2, AT5G62950, AT1G62915, AT1G68723, AT5G46770, AT3G30385, AT1G60700, AT1G68730, AT3G05280, AT5G20165, AT2G32785, AT1G06045, AT1G70220, AT4G15730, AT5G19710, AT5G14990, AT5G16810, AT1G22980, AT5G50660, AT5G36360, AT2G45940, AT4G06688, AT5G24260, AT2G15760,
AT3G17227, AT2G28270, AT5G19060, AT1G34820, AT1G70990, AT5G19870, AT5G53960, AT5G67040, AT3G45020, AT4G11450, AT2G47115, AT5G65250, AT4G05631, AT5G56480, AT2G03360, AT1G13510, AT5G17120, AT1G75670, AT5G27800, AT5G24480, AT5G28660, AT1G36095, AT3G27325, AT5G17930, AT5G11550,
AT4G21920, AT4G18280, AT5G45115, AT3G09160, AT5G48860, AT5G16700, AT1G71350, AT4G36105, MAP18, AT1G01180, AT3G23470, AT5G09960, AT1G48170, AT4G04360, AT3G27930, AT2G04690, AT2G44280, AT1G69610, AT5G44860, AT4G07408, AT1G22790, AT4G01895, AT4G08555, AT5G12880, AT5G11330,
AT3G48630, AT1G54217, AT3G50370, AT1G27610, AT1G58120, AT5G12300, CP5, AT1G34930, EMB2788, AT5G67620, AT5G48200, AT5G57230, AT3G04700, AT5G11070, ELP, AT2G42110, AT5G63060, AT2G16630, AT3G45110, AT4G31260, AT3G48240, AT4G12990, AT1G29418, AT2G21830, AT5G58210,
DGR1, AT4G15050, AT5G55870, AT3G54085, AT1G45207, AT5G54920, AT2G14835, AT5G40600, AT3G62460, AT1G64370, AT3G50250, AT2G41515, AT2G23834, AT2G23890, AT1G19380, AT5G16160, AT1G15885, AT1G35320, AT4G32860, NTMC2T5.1, AT5G61040, AT5G57340, AT5G41420, AT2G34910, AT2G19610,
AT5G56530, AT3G61117, AT5G09540, AT1G56270, AT4G18310, AT1G48325, AT1G72070, AN3, AT2G18360, AT3G18775, AT3G14970, AT2G37680, AT5G45350, AT4G36850, AT1G64584, AT5G59140, AT1G36960, AT1G36922, AT5G07590, AT1G35170, AT1G51090, AT5G24000, AT3G13440, AT2G18938, AT5G08780,
AT1G45163, AT2G27950, AT1G64340, AT4G33740, AT4G29103, AT5G53150, AT3G56250, AT5G50060, AT1G56385, AT1G77122, AT4G33960, AT3G13225, AT4G08760, AT5G47380, AT5G25240, AT2G35343, ECT10, AT1G50040, AT1G24575, MEE38, AT5G59305, AT4G12555, AT4G01930, AT1G69060, AT1G07485
